2763670.3 (emmamglass/ProbioticsAndWomensHealth): Riboflavin metabolism
Organism: Coprococcus hominis (ex Arizal et al. 2022)
10 reactions and 10 genes.
The model file names no subsystems; reactions are grouped by the subsystem or pathway that their identifiers have in BiGG, VMH, KEGG or MetaCyc, so a group may be only a fragment of its pathway.
The model names genes by KEGG entries, such as fpa:FPR_16330. These are probably homologs, not this organism's own genes.

reaction | equation | compartment | EC | gene rule | PMID
5-Amino-6-(5-Phosphoribitylamino)Uracil:Nadp+ 1'-Oxidoreductase | 5-Amino-6--5-phosphoribitylaminouracil + NADP <-> NADPH + H+ + 5-Amino-6--5-phosphoribosylaminouracil | cytosol | 1.1.1.193 | fpa:FPR_16330 | -
GTP 7,8-8,9-dihydrolase (diphosphate-forming) | 3 H2O + GTP -> PPi + Formate + 3 H+ + 2,5-Diamino-6-(5'-phosphoribosylamino)-4-pyrimidineone | cytosol | 3.5.4.25 | vvm:VVMO6_02987 or coo:CCU_12020 | -
2,5-Diamino-6-hydroxy-4-(5-phosphoribosylamino)-pyrimidine 2-aminohydrolase | 2,5-Diamino-6-(5'-phosphoribosylamino)-4-pyrimidineone + H2O + H+ -> 5-Amino-6--5-phosphoribosylaminouracil + NH3 | cytosol | 3.5.4.26 | fpa:FPR_16330 | -
3,4-Dihydroxy-2-butanone 4-phosphate synthase | D-Ribulose5-phosphate -> Formate + H+ + 3-4-dihydroxy-2-butanone4-phosphate | cytosol | 4.1.99.12 | coo:CCU_12020 | -
5-amino-6-(D-ribitylamino)uracil butanedionetransferase | 3-4-dihydroxy-2-butanone4-phosphate + 4--1-D-Ribitylamino-5-aminouracil -> 2 H2O + Phosphate + H+ + 6-7-Dimethyl-8--1-D-ribityllumazine | cytosol | 2.5.1.78 | coo:CCU_12010 | -
6,7-Dimethyl-8-(1-D-ribityl)lumazine:6,7-dimethyl-8-(1-D-ribityl) | 2 6-7-Dimethyl-8--1-D-ribityllumazine + H+ -> 4--1-D-Ribitylamino-5-aminouracil + Riboflavin | cytosol | 2.5.1.9 | coo:CCU_12030 | -
ATP:riboflavin 5'-phosphotransferase | Riboflavin + ATP <-> ADP + FMN | cytosol | 2.7.1.26 | sbr:SY1_23010 or anr:Ana3638_16190 | -
ATP:FMN adenylyltransferase | ATP + FMN -> PPi + FAD | cytosol | 2.7.7.2 | sbr:SY1_23010 or anr:Ana3638_16190 | -
Fmn Hydrolase | H2O + FMN -> Phosphate + H+ + Riboflavin | cytosol | 3.1.3.-, 3.1.3.102, 3.1.3.2 | erm:EYR00_04730 | -
5-amino-6-(5-phosphoribitylamino)uracil phosphatase | H2O + 5-Amino-6--5-phosphoribitylaminouracil -> Phosphate + 4--1-D-Ribitylamino-5-aminouracil | cytosol | 3.1.3.-, 3.1.3.104 | gst:HW35_15175 or bha:BH0497 or erm:EYR00_04730 | -